Agmatine biosynthesis in Enterobacter genomosp. O

Class: Amine and polyamine biosynthesis. Proteins placed by automatic annotation (unreviewed entries).

Sub-pathway: agmatine from L-arginine
Step 1 of 1: arginine decarboxylase (EC 4.1.1.19). Genes: speA (AWI28_00020, A0A0X4ELN6)
  L-arginine + H(+) = agmatine + CO2 [RHEA:17641]
